Organism: Punica granatum
Source: MapMan bin assignment (PLAZA 5.0)

Genes assigned to this bin (1):
- PGR142G1799

MapMan bin: RNA biosynthesis > RNA polymerase I-dependent transcription > CCG-interacting transcriptional regulator (CBP)
Identifier: 15.2.4
Parent bin: RNA biosynthesis > RNA polymerase I-dependent transcription
